Organism: Lactuca sativa
Source: MapMan bin assignment (PLAZA 5.0)

Genes assigned to this bin (16):
Lsat_1_v5_gn_1_112541 Lsat_1_v5_gn_4_26820 Lsat_1_v5_gn_4_37761 Lsat_1_v5_gn_4_37780 Lsat_1_v5_gn_5_125941 Lsat_1_v5_gn_6_48121 Lsat_1_v5_gn_6_48141 Lsat_1_v5_gn_7_102060 Lsat_1_v5_gn_7_102080 Lsat_1_v5_gn_7_111781 Lsat_1_v5_gn_7_111801 Lsat_1_v5_gn_7_111841 Lsat_1_v5_gn_7_111881 Lsat_1_v5_gn_7_26661 Lsat_1_v5_gn_7_26780 Lsat_1_v5_gn_7_26820

MapMan bin: Protein modification > phosphorylation > TKL protein kinase superfamily > LRR-VIII protein kinase families > protein kinase (LRR-VIII-2)
Identifier: 18.4.1.8.2
Parent bin: Protein modification > phosphorylation > TKL protein kinase superfamily > LRR-VIII protein kinase families
